MapMan bin: Protein modification > phosphorylation > protein aspartate phosphatase superfamily > FCP phosphatase families > subcluster J phosphatase
Species: Malus domestica
Database: MapMan bin assignment (PLAZA 5.0)
Identifier: 18.4.26.1.8
Parent bin: Protein modification > phosphorylation > protein aspartate phosphatase superfamily > FCP phosphatase families

Genes assigned to this bin (3):
- MD08G1239400
- MD15G1431000
- MD08G1239500
